Organism: Kosmotoga olearia TBF 19.5.1, genome GCF_000023325.1 (Thermotogota); 3 of 5 orthologous groups of one pathway present.

- XapA, Purine nucleoside phosphorylase (COG0005; EC 2.4.2.1): KOLE_RS07420 (WP_015868813.1, 268 aa), KOLE_RS08650 (WP_015869042.1, 286 aa)
  (1) a purine D-ribonucleoside + phosphate = a purine nucleobase + alpha-D-ribose 1-phosphate. (2) a purine 2'-deoxy-D-ribonucleoside + phosphate = a purine nucleobase + 2-deoxy-alpha-D-ribose 1-phosphate
- Apt, Adenine/guanine phosphoribosyltransferases (COG0503; EC 2.4.2.7): KOLE_RS00925 (WP_012744693.1, 170 aa)
  AMP + diphosphate = 5-phospho-alpha-D-ribose 1-diphosphate + adenine
- HptA, Hypoxanthine-guanine phosphoribosyltransferase (COG0634; EC 2.4.2.8): KOLE_RS00025 (WP_012744521.1, 182 aa)
  IMP + diphosphate = hypoxanthine + 5-phospho-alpha-D-ribose 1-diphosphate
Not found in this genome: DeoD (COG0813), Hpt1 (COG2236)

Pathway or system: Purine salvage.
